A KEGG organism pathway
Organism: Filifactor alocis (Prokaryotes > Bacteria > Clostridia > Filifactor)
Genes are placed on KEGG's reference pathway by orthology. The organism may not use every step.

[Reactions]
  D-Tagatose 6-phosphate <=> D-Tagatose 1,6-bisphosphate. D-Tagatose 6-phosphate + ATP <=> D-Tagatose 1,6-bisphosphate + ADP (R03236, EC 2.7.1.11). Catalysed by 6-phosphofructokinase 1: pfkA (HMPREF0389_00386).
  D-Tagatose 6-phosphate <=> D-Tagatose 1,6-bisphosphate. CTP + D-Tagatose 6-phosphate <=> CDP + D-Tagatose 1,6-bisphosphate (R03237, EC 2.7.1.11). Catalysed by 6-phosphofructokinase 1: pfkA.
  D-Tagatose 6-phosphate <=> D-Tagatose 1,6-bisphosphate. UTP + D-Tagatose 6-phosphate <=> UDP + D-Tagatose 1,6-bisphosphate (R03238, EC 2.7.1.11). Catalysed by 6-phosphofructokinase 1: pfkA.
  D-Tagatose 6-phosphate <=> D-Tagatose 1,6-bisphosphate. ITP + D-Tagatose 6-phosphate <=> IDP + D-Tagatose 1,6-bisphosphate (R03239, EC 2.7.1.11). Catalysed by 6-phosphofructokinase 1: pfkA.
  D-Glucose 1-phosphate <=> alpha-D-Glucose 6-phosphate (R00959, EC 5.4.2.2). Catalysed by phosphoglucomutase: HMPREF0389_00891.

[Compounds on the reference map, across all species]
UDP-glucose; D-Glucose; UDP-alpha-D-galactose; D-Fructose 6-phosphate; Sucrose; D-Fructose; D-Glucose 1-phosphate; Glycerone phosphate; Glycerol; D-Glyceraldehyde 3-phosphate; D-Galactose; myo-Inositol; D-Mannose; Lactose; alpha-D-Glucose; alpha-D-Galactose 1-phosphate; Raffinose; D-Glyceraldehyde; alpha-D-Glucose 6-phosphate; D-Sorbitol; D-Tagatose; D-Galactonate; alpha-D-Galactose; D-Tagatose 6-phosphate; D-Galactose 6-phosphate; N-Acetyl-D-galactosamine; 2-Dehydro-3-deoxy-D-galactonate; alpha-D-Galactosyl-(1->3)-1D-myo-inositol; 2-Dehydro-3-deoxy-6-phospho-D-galactonate; Stachyose; Galactitol; D-Galactosamine; D-Galactono-1,5-lactone; D-Galactono-1,4-lactone; UDP-alpha-D-galactofuranose; D-Tagatose 1,6-bisphosphate; Lactose 6'-phosphate; Melibiitol; Epimelibiose; 3-beta-D-Galactosyl-sn-glycerol; Melibiose; D-Gal alpha 1->6D-Gal alpha 1->6D-Glucose; Galactan; Galactitol 1-phosphate; N-Acetyl-D-galactosamine 6-phosphate; D-Galactosamine 6-phosphate

The pathway described above: Galactose metabolism - Filifactor alocis
KEGG pathway faa00052
Class: Metabolism > Carbohydrate metabolism

[Related pathways]
  Glycolysis / Gluconeogenesis; Pentose phosphate pathway; Fructose and mannose metabolism; Amino sugar and nucleotide sugar metabolism
